Urea cycle in Niveibacterium umoris

Class: Nitrogen metabolism. Proteins placed by automatic annotation (unreviewed entries).

Sub-pathway: L-ornithine and urea from L-arginine
Step 1 of 1: arginase (EC 3.5.3.1). Genes: GGR36_000897 (A0A840BJ28)
  L-arginine + H2O = urea + L-ornithine [RHEA:20569]
